ecModel_batch (Yeast-Species-GEMs, ec_Naumovozyma_castellii_GEM): Porphyrin and chlorophyll metabolism
Organism: Naumovozyma castellii
13 reactions and 12 genes.

1. glutamyl-tRNA synthetase, EC 6.1.1.17
   ATP + L-glutamate + tRNA(Glu) -> AMP + diphosphate + Glu-tRNA(Glu)  (cytoplasm)
   Genes: GUS1

2. glutamyl-tRNA synthetase, EC 6.1.1.17
   ATP + L-glutamate + tRNA(Glu) -> AMP + diphosphate + Glu-tRNA(Glu)  (mitochondrion)
   Genes: MSE1

3. 5-aminolevulinate synthase (No1)
   H+ [mitochondrion] + L-glycine [mitochondrion] + succinyl-CoA [mitochondrion] + 0.00042215 prot_G0VBM6 [cytoplasm] -> 5-aminolevulinate [mitochondrion] + CO2 [mitochondrion] + CoA [mitochondrion]
   Genes: HEM1

4. ferrochelatase (No1)
   iron(2+) [mitochondrion] + protoporphyrin [mitochondrion] + 0.00092593 prot_G0VG72 [cytoplasm] -> ferroheme b [mitochondrion] + 2 H+ [mitochondrion]
   Genes: NCAS0E04220

5. Heme O synthase (No1)
   farnesyl diphosphate [mitochondrion] + ferroheme b [mitochondrion] + H2O [mitochondrion] + 8.4175e-05 prot_G0VC94 [cytoplasm] -> diphosphate [mitochondrion] + heme o [mitochondrion]
   Genes: COX10

6. porphobilinogen synthase (No1)
   2 5-aminolevulinate + 1.7253e-05 prot_G0V5L1 -> H+ + 2 H2O + porphobilinogen  (cytoplasm)
   Genes: HEM2

7. hydroxymethylbilane synthase, EC 2.5.1.61
   H2O + 4 porphobilinogen -> 4 ammonium + preuroporphyrinogen  (cytoplasm)
   Genes: HEM3

8. uroporphyrinogen-III synthase, EC 4.2.1.75
   preuroporphyrinogen -> H2O + uroporphyrinogen III  (cytoplasm)
   Genes: HEM4

9. uroporphyrinogen methyltransferase, EC 2.1.1.107
   2 S-adenosyl-L-methionine + uroporphyrinogen III -> H+ + precorrin-2 + 2 S-adenosyl-L-homocysteine  (cytoplasm)
   Genes: NCAS0C05420

10. sirohydrochlorin dehydrogenase, EC 1.3.1.76, 4.99.1.4
   NAD + precorrin-2 -> H+ + NADH + sirohydrochlorin  (cytoplasm)
   Genes: MET8

11. sirohydrochlorin ferrochetalase, EC 1.3.1.76, 4.99.1.4
   iron(2+) + sirohydrochlorin -> 3 H+ + siroheme  (cytoplasm)
   Genes: MET8

12. uroporphyrinogen decarboxylase (uroporphyrinogen III) (No1)
   4 H+ + uroporphyrinogen III + 0.00087627 prot_G0V829 -> 4 CO2 + coproporphyrinogen III  (cytoplasm)
   Genes: HEM12

13. coproporphyrinogen oxidase (O2 required), EC 1.3.3.3
   coproporphyrinogen III + 2 H+ + oxygen -> 2 CO2 + 2 H2O + protoporphyrinogen  (cytoplasm)
   Genes: HEM13

Genes: HEM13, GUS1, MSE1, HEM3, MET8, NCAS0C05420, HEM4, HEM1, NCAS0E04220, COX10, HEM2, HEM12